Organism: Sphingomonas oleivorans. Proteins placed by automatic annotation (unreviewed entries).

Sub-pathway: menaquinol from 1,4-dihydroxy-2-naphthoate
Step 2 of 2: demethylmenaquinone methyltransferase (EC 2.1.1.163); 2-methoxy-6-polyprenyl-1,4-benzoquinol methylase (EC 2.1.1.201). Genes: ubiE (CLG96_02230, A0A2T5G1G5)
  a 2-demethylmenaquinol + S-adenosyl-L-methionine = a menaquinol + S-adenosyl-L-homocysteine + H(+) [RHEA:42640]
  a 2-methoxy-6-(all-trans-polyprenyl)benzene-1,4-diol + S-adenosyl-L-methionine = a 5-methoxy-2-methyl-3-(all-trans-polyprenyl)benzene-1,4-diol + S-adenosyl-L-homocysteine + H(+) [RHEA:28286]

Pathway: menaquinone biosynthesis (quinol/quinone metabolism) in Sphingomonas oleivorans.
